# K4D3X0
Organism: Solanum lycopersicum

Receptors in cell-cell communication lists:
1. K4BNU8: listed by PlantPhoneDB; from orthologs
2. K4BZT8: listed by PlantPhoneDB; from orthologs